EMBL GEMs Pseudomonas fuscovaginae LMG 2158: Pentose phosphate pathway
Organism: Pseudomonas fuscovaginae LMG 2158
12 reactions and 13 genes.
The model file names no subsystems; reactions are grouped by the subsystem or pathway that their identifiers have in BiGG, VMH, KEGG or MetaCyc, so a group may be only a fragment of its pathway.

1. Glucose 6-phosphate dehydrogenase, EC 1.1.1.49
   D-Glucose 6-phosphate + NADP+ <-> 6-phospho-D-glucono-1,5-lactone + H+ + NADPH  (cytosol)
   Genes: zwf [WP_010448678_1] or zwf [WP_081354442_1]

2. 6-phosphogluconolactonase, EC 3.1.1.31
   6-phospho-D-glucono-1,5-lactone + H2O -> 6-Phospho-D-gluconate + H+  (cytosol)
   Genes: WP_019361211.1 or WP_026007866.1

3. 6-phosphogluconate dehydratase, EC 4.2.1.12
   6-Phospho-D-gluconate -> 2-Dehydro-3-deoxy-D-gluconate 6-phosphate + H2O  (cytosol)
   Genes: WP_010448636.1

4. 2-dehydro-3-deoxy-phosphogluconate aldolase, EC 4.1.2.55
   2-Dehydro-3-deoxy-D-gluconate 6-phosphate -> Glyceraldehyde 3-phosphate + Pyruvate  (cytosol)
   Genes: WP_010448675.1

5. Transaldolase, EC 2.2.1.2
   Glyceraldehyde 3-phosphate + Sedoheptulose 7-phosphate <-> D-Erythrose 4-phosphate + D-Fructose 6-phosphate  (cytosol)
   Genes: WP_019363121.1

6. Transketolase, EC 2.2.1.1
   D-Erythrose 4-phosphate + D-Xylulose 5-phosphate <-> D-Fructose 6-phosphate + Glyceraldehyde 3-phosphate  (cytosol)
   Genes: tkt [WP_010444842_1] or (WP_010453091.1 and WP_081354581.1)

7. Transketolase, EC 2.2.1.1
   Alpha-D-Ribose 5-phosphate + D-Xylulose 5-phosphate <-> Glyceraldehyde 3-phosphate + Sedoheptulose 7-phosphate  (cytosol)
   Genes: tkt [WP_010444842_1] or (WP_010453091.1 and WP_081354581.1)

8. Phosphogluconate dehydrogenase, EC 1.1.1.44
   6-Phospho-D-gluconate + NADP+ -> CO2 + NADPH + D-Ribulose 5-phosphate  (cytosol)
   Genes: gnd [WP_010445548_1]

9. Ribulose 5-phosphate 3-epimerase, EC 5.1.3.1
   D-Ribulose 5-phosphate <-> D-Xylulose 5-phosphate  (cytosol)
   Genes: WP_010444171.1

10. Ribose-5-phosphate isomerase, EC 5.3.1.6
   Alpha-D-Ribose 5-phosphate <-> D-Ribulose 5-phosphate  (cytosol)
   Genes: rpiA [WP_029533965_1]

11. Glucose 6 phosphate isomerase, EC 5.3.1.9
   D-Glucose 6-phosphate <-> Beta D glucose 6 phosphate  (cytosol)
   Genes: pgi [WP_010447221_1]

12. Beta-D-Glucose-6-phosphate NADP+ 1-oxoreductase, EC 1.1.1.49
   NADP+ + Beta D glucose 6 phosphate -> 6-phospho-D-glucono-1,5-lactone + H+ + NADPH  (cytosol)
   Genes: zwf [WP_010448678_1] or zwf [WP_081354442_1]

Genes: WP_010448675.1, WP_010448636.1, zwf, pgi, gnd, WP_019361211.1, WP_026007866.1, WP_010444171.1, rpiA, WP_019363121.1, tkt, WP_010453091.1, WP_081354581.1